One subsystem of Gut microbiome atlas model msp_0892, a genome-scale metabolic model of unclassified Lachnospiraceae (metagenomic species pangenome msp_0892): 14 reactions.
The model file names no subsystems; reactions are grouped by the subsystem or pathway that their identifiers have in BiGG, VMH, KEGG or MetaCyc, so a group may be only a fragment of its pathway.

1. L-2-Aminoadipate:2-oxoglutarate aminotransferase, EC 2.6.1.39
   2-Oxoglutarate + L-2-Aminoadipate ⇌ L-Glutamate + 2-Oxoadipate  (cytosol)

2. Acetyl-L,L-diaminopimelate aminotransferase, EC 2.6.1.-
   2-Oxoglutarate + N-acetyl-LL-2,6-diaminopimelate ⇌ L-Glutamate + L-2-Acetamido-6-oxopimelate  (cytosol)

3. N-Succinyl-L-2,6-diaminoheptanedioate:2-ocoglytarate, EC 2.6.1.17
   2-Oxoglutarate + N-Succinyl-L-2,6-diaminopimelate ⇌ L-Glutamate + N-Succinyl-L-2-amino-6-oxopimelate  (cytosol)

4. Succinyl-CoA:2,3,4,5-tetrahydropyridine-2,6-dicarboxylate, EC 2.3.1.117
   CoA + N-Succinyl-L-2-amino-6-oxopimelate → H2O + Succinyl-CoA + tetrahydrodipicolinate  (cytosol)

5. 2,3,4,5-Tetrahydrodipicolinate:NAD+ oxidoreductase, EC 1.3.1.26
   NAD + tetrahydrodipicolinate ⇌ NADH + H+ + Dihydrodipicolinate  (cytosol)

6. 2,3,4,5-Tetrahydrodipicolinate:NADP+ oxidoreductase, EC 1.3.1.26
   NADP + tetrahydrodipicolinate ⇌ NADPH + H+ + Dihydrodipicolinate  (cytosol)

7. Acetyl-CoA:L-2,3,4,5-tetrahydrodipicolinate N2-acetyltransferase, EC 2.3.1.89
   H2O + Acetyl-CoA + tetrahydrodipicolinate ⇌ CoA + L-2-Acetamido-6-oxopimelate  (cytosol)

8. N6-Acetyl-LL-2,6-diaminoheptanedioate amidohydrolase, EC 3.5.1.47
   H2O + N-acetyl-LL-2,6-diaminopimelate → Acetate + LL-2,6-Diaminopimelate  (cytosol)

9. LL-2,6-Diaminoheptanedioate 2-epimerase, EC 5.1.1.7
   LL-2,6-Diaminopimelate ⇌ meso-2,6-Diaminopimelate  (cytosol)

10. meso-2,6-Diaminoheptanedioate carboxy-lyase, EC 4.1.1.20
   H+ + meso-2,6-Diaminopimelate → CO2 + L-Lysine  (cytosol)

11. meso-2,6-diaminoheptanedioate:NADP+ oxidoreductase (deaminating), EC 1.4.1.16
   H2O + NADP + meso-2,6-Diaminopimelate ⇌ NADPH + NH3 + H+ + L-2-Amino-6-oxopimelate  (cytosol)

12. UDP-N-acetylmuramoyl-L-alanyl-D-glutamate:meso-2,6-, EC 6.3.2.13
   ATP + meso-2,6-Diaminopimelate + UDP-N-acetylmuramoyl-L-alanyl-D-glutamate → ADP + Phosphate + H+ + UDP-N-acetylmuramoyl-L-alanyl-D-gamma-glutamyl-meso-2-6-diaminopimelate  (cytosol)

13. UDP-N-acetylmuramoyl-L-alanyl-D-glutamyl-meso-2,6-, EC 6.3.2.10, 6.3.2.15
   ATP + Ala-Ala + UDP-N-acetylmuramoyl-L-alanyl-D-gamma-glutamyl-meso-2-6-diaminopimelate → ADP + Phosphate + H+ + UDP-N-acetylmuramoyl-L-alanyl-D-glutamyl-6-carboxy-L-lysyl-D-alanyl- D-alanine  (cytosol)

14. LL-2,6-diaminoheptanedioate:2-oxoglutarate aminotransferase, EC 2.6.1.83
   2-Oxoglutarate + LL-2,6-Diaminopimelate → H2O + L-Glutamate + H+ + tetrahydrodipicolinate  (cytosol)

Subsystem: Lysine biosynthesis